EMBL GEMs Mahella australiensis 50 1 BON: Lysine biosynthesis
Organism: Mahella australiensis 50 1 BON
3 reactions and 2 genes.
The model file names no subsystems; reactions are grouped by the subsystem or pathway that their identifiers have in BiGG, VMH, KEGG or MetaCyc, so a group may be only a fragment of its pathway.

reaction | equation | compartment | EC | gene rule | PMID
L-2,3,4,5-tetrahydrodipicolinate N2-acetyltransferase | Acetyl-CoA + H2O + 2,3,4,5-Tetrahydrodipicolinate => CoA + N-Acetyl-L-2-amino-6-oxopimelate | cytosol | 2.3.1.89 | WP_013780003.1 | -
E N-acetyl-L,L-diaminopimelate aminotransferase | L-Glutamate + N-Acetyl-L-2-amino-6-oxopimelate <=> 2-Oxoglutarate + N6-Acetyl-LL-2,6-diaminoheptanedioate | cytosol | 2.6.1.- | WP_041644471.1 | -
N-acetyl-L,L-diaminopimelate deacetylase | H2O + N6-Acetyl-LL-2,6-diaminoheptanedioate <=> LL-2,6-Diaminoheptanedioate + Acetate | cytosol | 3.5.1.47 | - | -